Organism: Rodentibacter trehalosifermentans. Proteins placed by automatic annotation (unreviewed entries).

Sub-pathway: pyridoxine 5'-phosphate from D-erythrose 4-phosphate
Step 3 of 5: phosphoserine transaminase (EC 2.6.1.52). Genes: serC (BKK52_04360, A0A1V3J2F8)
  O-phospho-L-serine + 2-oxoglutarate = 3-phosphooxypyruvate + L-glutamate [RHEA:14329]
  4-(phosphooxy)-L-threonine + 2-oxoglutarate = (R)-3-hydroxy-2-oxo-4-phosphooxybutanoate + L-glutamate [RHEA:16573]

Pathway: pyridoxine 5'-phosphate biosynthesis (cofactor biosynthesis) in Rodentibacter trehalosifermentans.
